A KEGG organism pathway
Organism: Legionella longbeachae (Prokaryotes > Bacteria > other Gammaproteobacteria > Legionella)
Derived from the reference map by orthology, which does not show that the pathway is active here.

## Reaction sequence 1
1) Pyruvate + Thiamin diphosphate => 2-(alpha-Hydroxyethyl)thiamine diphosphate. Pyruvate + Thiamin diphosphate <=> 2-(alpha-Hydroxyethyl)thiamine diphosphate + CO2 (R00014, EC 1.2.4.1). Catalysed by pyruvate dehydrogenase E1 component: aceE (LLO_1761).
2) 2-(alpha-Hydroxyethyl)thiamine diphosphate + Enzyme N6-(lipoyl)lysine <=> [Dihydrolipoyllysine-residue acetyltransferase] S-acetyldihydrolipoyllysine + Thiamin diphosphate (R03270, EC 1.2.4.1). Catalysed by pyruvate dehydrogenase E1 component: aceE.
3) [Dihydrolipoyllysine-residue acetyltransferase] S-acetyldihydrolipoyllysine => Acetyl-CoA + Enzyme N6-(dihydrolipoyl)lysine. Acetyl-CoA + Enzyme N6-(dihydrolipoyl)lysine <=> CoA + [Dihydrolipoyllysine-residue acetyltransferase] S-acetyldihydrolipoyllysine (R02569, EC 2.3.1.12). Catalysed by pyruvate dehydrogenase E2 component (dihydrolipoyllysine-residue acetyltransferase): aceF (LLO_1760).
- Alternative to steps 1-3: Pyruvate => Acetyl-CoA. Pyruvate + CoA + NAD+ <=> Acetyl-CoA + CO2 + NADH + H+ (R00209, EC 1.2.1.104). Catalysed by pyruvate dehydrogenase E1 component: aceE; dihydrolipoyl dehydrogenase: lpd (LLO_1759); pyruvate dehydrogenase E2 component (dihydrolipoyllysine-residue acetyltransferase): aceF.
4) Enzyme N6-(dihydrolipoyl)lysine <=> Enzyme N6-(lipoyl)lysine. Enzyme N6-(dihydrolipoyl)lysine + NAD+ <=> Enzyme N6-(lipoyl)lysine + NADH + H+ (R07618, EC 1.8.1.4). Catalysed by dihydrolipoyl dehydrogenase: lpd.

## Reaction sequence 2
1) Octanoyl-[acp] => [Lipoyl-carrier protein E2]-N6-octanoyl-L-lysine. Octanoyl-[acp] + Lipoyl-carrier protein E2 <=> [Lipoyl-carrier protein E2]-N6-octanoyl-L-lysine + Acyl-carrier protein (R12427, EC 2.3.1.181). Catalysed by lipoyl(octanoyl) transferase: lssX (LLO_1768).
2) [Lipoyl-carrier protein E2]-N6-octanoyl-L-lysine => Enzyme N6-(dihydrolipoyl)lysine. [Lipoyl-carrier protein E2]-N6-octanoyl-L-lysine + [Fe-S] cluster scaffold protein carrying a [4Fe-4S]2+ cluster + 2 S-Adenosyl-L-methionine + 2 Reduced [2Fe-2S] ferredoxin + 8 H+ <=> Enzyme N6-(dihydrolipoyl)lysine + [Fe-S] cluster scaffold protein + 2 Hydrogen sulfide + 4 Fe2+ + 2 L-Methionine + 2 5'-Deoxyadenosine + 2 Oxidized [2Fe-2S] ferredoxin (R12423, EC 2.8.1.8). Catalysed by lipoyl synthase: lipA (LLO_2076).
3) From the substrate of step 1: Octanoyl-[acp] => [Glycine cleavage system H]-N6-octanoyl-L-lysine. Octanoyl-[acp] + Glycine cleavage system H <=> [Glycine cleavage system H]-N6-octanoyl-L-lysine + Acyl-carrier protein (R12428, EC 2.3.1.181). Catalysed by lipoyl(octanoyl) transferase: lssX.
4) [Glycine cleavage system H]-N6-octanoyl-L-lysine => Dihydrolipoylprotein. [Glycine cleavage system H]-N6-octanoyl-L-lysine + [Fe-S] cluster scaffold protein carrying a [4Fe-4S]2+ cluster + 2 S-Adenosyl-L-methionine + 2 Reduced [2Fe-2S] ferredoxin + 8 H+ <=> Dihydrolipoylprotein + [Fe-S] cluster scaffold protein + 2 Hydrogen sulfide + 4 Fe2+ + 2 L-Methionine + 2 5'-Deoxyadenosine + 2 Oxidized [2Fe-2S] ferredoxin (R12424, EC 2.8.1.8). Catalysed by lipoyl synthase: lipA.

## Reaction sequence 3
1) Glycine + Lipoylprotein <=> [Protein]-S8-aminomethyldihydrolipoyllysine + CO2 (R03425, EC 1.4.4.2). Catalysed by glycine cleavage system P protein (glycine dehydrogenase) subunit 1: gcsA (LLO_3295); glycine cleavage system P protein (glycine dehydrogenase) subunit 2: gcsB (LLO_3297).
2) [Protein]-S8-aminomethyldihydrolipoyllysine + Tetrahydrofolate <=> Dihydrolipoylprotein + 5,10-Methylenetetrahydrofolate + Ammonia (R04125, EC 2.1.2.10). Catalysed by glycine cleavage system T protein (aminomethyltransferase): gcvT (LLO_3293).
3) Dihydrolipoylprotein <=> Lipoylprotein. Dihydrolipoylprotein + NAD+ <=> Lipoylprotein + NADH + H+ (R03815, EC 1.8.1.4). Catalysed by dihydrolipoyl dehydrogenase: lpd.
4) From the substrate of step 2: Glycine + Tetrahydrofolate => Ammonia + 5,10-Methylenetetrahydrofolate. Glycine + Tetrahydrofolate + NAD+ <=> 5,10-Methylenetetrahydrofolate + Ammonia + CO2 + NADH + H+ (R01221, EC 1.4.1.27). Catalysed by glycine cleavage system P protein (glycine dehydrogenase) subunit 1: gcsA; glycine cleavage system P protein (glycine dehydrogenase) subunit 2: gcsB; dihydrolipoyl dehydrogenase: lpd; glycine cleavage system T protein (aminomethyltransferase): gcvT; glycine cleavage system H protein: gcvH (LLO_3294).

## Further reactions
- Links Enzyme N6-(dihydrolipoyl)lysine + 2-Methylpropanoyl-CoA and [Dihydrolipoyllysine-residue (2-methylpropanoyl)transferase] S-(2-methylpropanoyl)dihydrolipoyllysine. 2-Methylpropanoyl-CoA + Enzyme N6-(dihydrolipoyl)lysine <=> CoA + [Dihydrolipoyllysine-residue (2-methylpropanoyl)transferase] S-(2-methylpropanoyl)dihydrolipoyllysine (R02662, EC 2.3.1.168). Catalysed by 2-oxoisovalerate dehydrogenase E2 component (dihydrolipoyl transacylase): odp (LLO_1517).
- Links Enzyme N6-(dihydrolipoyl)lysine + (S)-2-Methylbutanoyl-CoA and [Dihydrolipoyllysine-residue (2-methylpropanoyl)transferase] S-(2-methylbutanoyl)dihydrolipoyllysine. (S)-2-Methylbutanoyl-CoA + Enzyme N6-(dihydrolipoyl)lysine <=> CoA + [Dihydrolipoyllysine-residue (2-methylpropanoyl)transferase] S-(2-methylbutanoyl)dihydrolipoyllysine (R03174, EC 2.3.1.168). Catalysed by 2-oxoisovalerate dehydrogenase E2 component (dihydrolipoyl transacylase): odp.
- Links Enzyme N6-(dihydrolipoyl)lysine + 3-Methylbutanoyl-CoA and [Dihydrolipoyllysine-residue (2-methylpropanoyl)transferase] S-(3-methylbutanoyl)dihydrolipoyllysine. 3-Methylbutanoyl-CoA + Enzyme N6-(dihydrolipoyl)lysine <=> CoA + [Dihydrolipoyllysine-residue (2-methylpropanoyl)transferase] S-(3-methylbutanoyl)dihydrolipoyllysine (R04097, EC 2.3.1.168). Catalysed by 2-oxoisovalerate dehydrogenase E2 component (dihydrolipoyl transacylase): odp.
- 2-Oxoglutarate + Thiamin diphosphate => 3-Carboxy-1-hydroxypropyl-ThPP. 2-Oxoglutarate + Thiamin diphosphate <=> 3-Carboxy-1-hydroxypropyl-ThPP + CO2 (R00621, EC 1.2.4.2). Catalysed by 2-oxoglutarate dehydrogenase E1 component: sucA (LLO_0397).
- 3-Carboxy-1-hydroxypropyl-ThPP + Enzyme N6-(lipoyl)lysine <=> [Dihydrolipoyllysine-residue succinyltransferase] S-succinyldihydrolipoyllysine + Thiamin diphosphate (R03316, EC 1.2.4.2). Catalysed by 2-oxoglutarate dehydrogenase E1 component: sucA.
- Links Thiamin diphosphate + 3-Methyl-2-oxobutanoic acid and 2-Methyl-1-hydroxypropyl-ThPP. 3-Methyl-2-oxobutanoic acid + Thiamin diphosphate <=> 2-Methyl-1-hydroxypropyl-ThPP + CO2 (R07599, EC 1.2.4.4). Catalysed by 2-oxoisovalerate dehydrogenase E1 component subunit alpha: odpA (LLO_1519); 2-oxoisovalerate dehydrogenase E1 component subunit beta: LLO_1518; 2-oxoisovalerate dehydrogenase E1 component: LLO_0636.
- Links 2-Methyl-1-hydroxypropyl-ThPP + Enzyme N6-(lipoyl)lysine and Thiamin diphosphate + [Dihydrolipoyllysine-residue (2-methylpropanoyl)transferase] S-(2-methylpropanoyl)dihydrolipoyllysine. 2-Methyl-1-hydroxypropyl-ThPP + Enzyme N6-(lipoyl)lysine <=> [Dihydrolipoyllysine-residue (2-methylpropanoyl)transferase] S-(2-methylpropanoyl)dihydrolipoyllysine + Thiamin diphosphate (R07600, EC 1.2.4.4). Catalysed by 2-oxoisovalerate dehydrogenase E1 component subunit alpha: odpA; 2-oxoisovalerate dehydrogenase E1 component subunit beta: LLO_1518; 2-oxoisovalerate dehydrogenase E1 component: LLO_0636.
- Links Thiamin diphosphate + 4-Methyl-2-oxopentanoate and 3-Methyl-1-hydroxybutyl-ThPP. 4-Methyl-2-oxopentanoate + Thiamin diphosphate <=> 3-Methyl-1-hydroxybutyl-ThPP + CO2 (R07601, EC 1.2.4.4). Catalysed by 2-oxoisovalerate dehydrogenase E1 component subunit alpha: odpA; 2-oxoisovalerate dehydrogenase E1 component subunit beta: LLO_1518; 2-oxoisovalerate dehydrogenase E1 component: LLO_0636.
- Links 3-Methyl-1-hydroxybutyl-ThPP + Enzyme N6-(lipoyl)lysine and Thiamin diphosphate + [Dihydrolipoyllysine-residue (2-methylpropanoyl)transferase] S-(3-methylbutanoyl)dihydrolipoyllysine. 3-Methyl-1-hydroxybutyl-ThPP + Enzyme N6-(lipoyl)lysine <=> [Dihydrolipoyllysine-residue (2-methylpropanoyl)transferase] S-(3-methylbutanoyl)dihydrolipoyllysine + Thiamin diphosphate (R07602, EC 1.2.4.4). Catalysed by 2-oxoisovalerate dehydrogenase E1 component subunit alpha: odpA; 2-oxoisovalerate dehydrogenase E1 component subunit beta: LLO_1518; 2-oxoisovalerate dehydrogenase E1 component: LLO_0636.
- Links Thiamin diphosphate + (S)-3-Methyl-2-oxopentanoic acid and 2-Methyl-1-hydroxybutyl-ThPP. (S)-3-Methyl-2-oxopentanoic acid + Thiamin diphosphate <=> 2-Methyl-1-hydroxybutyl-ThPP + CO2 (R07603, EC 1.2.4.4). Catalysed by 2-oxoisovalerate dehydrogenase E1 component subunit alpha: odpA; 2-oxoisovalerate dehydrogenase E1 component subunit beta: LLO_1518; 2-oxoisovalerate dehydrogenase E1 component: LLO_0636.
- Links 2-Methyl-1-hydroxybutyl-ThPP + Enzyme N6-(lipoyl)lysine and Thiamin diphosphate + [Dihydrolipoyllysine-residue (2-methylpropanoyl)transferase] S-(2-methylbutanoyl)dihydrolipoyllysine. 2-Methyl-1-hydroxybutyl-ThPP + Enzyme N6-(lipoyl)lysine <=> [Dihydrolipoyllysine-residue (2-methylpropanoyl)transferase] S-(2-methylbutanoyl)dihydrolipoyllysine + Thiamin diphosphate (R07604, EC 1.2.4.4). Catalysed by 2-oxoisovalerate dehydrogenase E1 component subunit alpha: odpA; 2-oxoisovalerate dehydrogenase E1 component subunit beta: LLO_1518; 2-oxoisovalerate dehydrogenase E1 component: LLO_0636.
- [Dihydrolipoyllysine-residue succinyltransferase] S-glutaryldihydrolipoyllysine => Enzyme N6-(dihydrolipoyl)lysine + Glutaryl-CoA. Glutaryl-CoA + Enzyme N6-(dihydrolipoyl)lysine <=> CoA + [Dihydrolipoyllysine-residue succinyltransferase] S-glutaryldihydrolipoyllysine (R02571, EC 2.3.1.61). Catalysed by 2-oxoglutarate dehydrogenase E2 component (dihydrolipoamide succinyltransferase): sucB (LLO_0398).
- [Dihydrolipoyllysine-residue succinyltransferase] S-succinyldihydrolipoyllysine => Succinyl-CoA + Enzyme N6-(dihydrolipoyl)lysine. Succinyl-CoA + Enzyme N6-(dihydrolipoyl)lysine <=> CoA + [Dihydrolipoyllysine-residue succinyltransferase] S-succinyldihydrolipoyllysine (R02570, EC 2.3.1.61). Catalysed by 2-oxoglutarate dehydrogenase E2 component (dihydrolipoamide succinyltransferase): sucB.

This pathway is Lipoic acid metabolism - Legionella longbeachae.
KEGG pathway llo00785
Class: Metabolism > Metabolism of cofactors and vitamins

## Modules complete in this genome
- Glycine cleavage system (M00621)
- Pyruvate oxidation, pyruvate => acetyl-CoA (M00307)
- Lipoic acid biosynthesis, plants and bacteria, octanoyl-ACP => dihydrolipoyl-E2/H (M00881)
